Vancomycin resistance - Brevibacillus sp. 7WMA2
KEGG pathway brw01502
Organism: Brevibacillus sp. 7WMA2 (Prokaryotes > Bacteria > Bacilli > Brevibacillus)
Genes are placed on KEGG's reference pathway by orthology. The organism may not use every step.
Class: Human Diseases > Drug resistance: antimicrobial

Interactions and regulation (reference wiring, genes placed by orthology)
  GOP56_06010 [vanRC] induces expression of GOP56_04535 [vanY]/GOP56_05530 [vanY].

Genes
  GOP56_06010: response regulator transcription factor [K18349]
  GOP56_23195: D-alanine--D-alanine ligase [K01921; EC 6.3.2.4]
  alr (GOP56_13440): alanine racemase [K01775; EC 5.1.1.1]
  alr (GOP56_18095): alanine racemase [K01775; EC 5.1.1.1]
  GOP56_23205: UDP-N-acetylmuramoyl-tripeptide--D-alanyl-D-alanine ligase [K01929; EC 6.3.2.10]
  GOP56_09545: phospho-N-acetylmuramoyl-pentapeptide-transferase [K01000; EC 2.7.8.13]
  murG (GOP56_09530): undecaprenyldiphospho-muramoylpentapeptide beta-N-acetylglucosaminyltransferase [K02563; EC 2.4.1.227]
  GOP56_13910: undecaprenyldiphospho-muramoylpentapeptide beta-N-acetylglucosaminyltransferase [K02563; EC 2.4.1.227]
  GOP56_04535: M15 family metallopeptidase [K07260; EC 3.4.17.14]
  GOP56_05530: M15 family metallopeptidase [K07260; EC 3.4.17.14]
